Organism: Fragaria vesca
Source: MapMan bin assignment (PLAZA 5.0)

Genes assigned to this bin (1):
- FvH4_3g37180

MapMan bin: RNA processing > organelle machinery > pre-mRNA splicing > plastidial RNA splicing > group-II intron splicing > splicing factor (THA8)
Identifier: 16.11.4.1.1.7
Parent bin: RNA processing > organelle machinery > pre-mRNA splicing > plastidial RNA splicing > group-II intron splicing
